A KEGG organism pathway
Organism: Chryseobacterium sp. StRB126 (Prokaryotes > Bacteria > Bacteroidota > Chryseobacterium)
Genes are placed on KEGG's reference pathway by orthology. The organism may not use every step.

Reaction sequence 1 (genes listed for only part of it):
Step 1: 3-Phospho-D-glycerate => 3-Phosphonooxypyruvate. 3-Phospho-D-glycerate + NAD+ <=> 3-Phosphonooxypyruvate + NADH + H+ (R01513, EC 1.1.1.95). Catalysed by D-3-phosphoglycerate dehydrogenase / 2-oxoglutarate reductase: serA2 (CHSO_1762), CHSO_2252, CHSO_4699.
Step 2: 3-Phosphonooxypyruvate => O-Phospho-L-serine. O-Phospho-L-serine + 2-Oxoglutarate <=> 3-Phosphonooxypyruvate + L-Glutamate (R04173, EC 2.6.1.52). Catalysed by phosphoserine aminotransferase: CHSO_2253.
Step 3: O-Phospho-L-serine => L-Serine. Reaction R00582. No gene is listed for this step.

Reaction sequence 2 (genes listed for only part of it):
Step 1: Formaldehyde => Glycerone. Reaction R01440. No gene is listed for this step.
Step 2: Glycerone => Glycerone phosphate. Reaction R01011. No gene is listed for this step.
Step 3: Glycerone phosphate <=> D-Fructose 1,6-bisphosphate. D-Fructose 1,6-bisphosphate <=> Glycerone phosphate + D-Glyceraldehyde 3-phosphate (R01068, EC 4.1.2.13). Catalysed by fructose-bisphosphate aldolase, class II: CHSO_0484; fructose-bisphosphate aldolase, class I: CHSO_3393.
Step 4: D-Fructose 1,6-bisphosphate => D-Fructose 6-phosphate. D-Fructose 1,6-bisphosphate + H2O <=> D-Fructose 6-phosphate + Orthophosphate (R00762, EC 3.1.3.11). Catalysed by fructose-1,6-bisphosphatase I: CHSO_3791.

Further reactions:
* Glycine => L-Serine. 5,10-Methylenetetrahydrofolate + Glycine + H2O <=> Tetrahydrofolate + L-Serine (R00945, EC 2.1.2.1). Catalysed by glycine hydroxymethyltransferase: CHSO_4009.
* 2-Phospho-D-glycerate <=> Phosphoenolpyruvate. 2-Phospho-D-glycerate <=> Phosphoenolpyruvate + H2O (R00658, EC 4.2.1.11). Catalysed by enolase 1/2/3: CHSO_0050.
* Phosphoenolpyruvate => Oxaloacetate. Orthophosphate + Oxaloacetate <=> H2O + Phosphoenolpyruvate + CO2 (R00345, EC 4.1.1.31). Catalysed by phosphoenolpyruvate carboxylase: CHSO_1823.
* Oxaloacetate => (S)-Malate. (S)-Malate + NAD+ <=> Oxaloacetate + NADH + H+ (R00342, EC 1.1.1.37). Catalysed by malate dehydrogenase: CHSO_3895.
* Acetate <=> Acetyl-CoA. ATP + Acetate + CoA <=> AMP + Diphosphate + Acetyl-CoA (R00235, EC 6.2.1.1). Catalysed by acetyl-CoA synthetase: acsA (CHSO_1856).
* (2R)-3-Sulfolactate => 3-Sulfopyruvate. (2R)-3-Sulfolactate + NAD+ <=> 3-Sulfopyruvate + NADH + H+ (R07136, EC 1.1.1.37). Catalysed by malate dehydrogenase: CHSO_3895.
* D-Fructose 6-phosphate => D-Fructose 1,6-bisphosphate. ATP + D-Fructose 6-phosphate <=> ADP + D-Fructose 1,6-bisphosphate (R00756, EC 2.7.1.11). Catalysed by 6-phosphofructokinase 1: CHSO_4266; 6-phosphofructokinase 2: pfkB (CHSO_3382).
* L-Serine => 5,10-Methylenetetrahydromethanopterin. L-Serine + 5,6,7,8-Tetrahydromethanopterin <=> 5,10-Methylenetetrahydromethanopterin + Glycine + H2O (R09099, EC 2.1.2.1). Catalysed by glycine hydroxymethyltransferase: CHSO_4009.
* 2-Phospho-D-glycerate <=> 3-Phospho-D-glycerate (R01518, EC 5.4.2.11, 5.4.2.12). Catalysed by 2,3-bisphosphoglycerate-dependent phosphoglycerate mutase: gpmA (CHSO_2562); 2,3-bisphosphoglycerate-independent phosphoglycerate mutase: CHSO_2305.

Compounds on the reference map, across all species:
CO2; Pyruvate; Acetyl-CoA; Acetate; Oxaloacetate; Glycine; Glyoxylate; Formate; L-Serine; Formaldehyde; Phosphoenolpyruvate; L-Tyrosine; D-Fructose 6-phosphate; Tetrahydrofolate; Glycerone phosphate; D-Glyceraldehyde 3-phosphate; Methanol; 5,10-Methylenetetrahydrofolate; (S)-Malate; Hydroxypyruvate; Glycerone; 3-Phospho-D-glycerate; D-Ribulose 5-phosphate; Methylamine; Acetyl phosphate; D-Xylulose 5-phosphate; CO; D-Glycerate; 2-Oxoadipate; D-Fructose 1,6-bisphosphate; Tyramine; Dimethylamine; Trimethylamine; Sulfoacetaldehyde; 2-Phospho-D-glycerate; Methanofuran; Coenzyme F420; Formylmethanofuran; O-Phospho-L-serine; S-Formylglutathione; N-Methyl-L-glutamate; Reduced coenzyme F420; Trimethylamine N-oxide; 5,6,7,8-Tetrahydromethanopterin; 5-Formyl-5,6,7,8-tetrahydromethanopterin; Methane; 3-Phosphonooxypyruvate; Coenzyme M; 2-(Methylthio)ethanesulfonate; 5,10-Methenyltetrahydromethanopterin; L-Malyl-CoA; 5,10-Methylenetetrahydromethanopterin; 5-Methyl-5,6,7,8-tetrahydromethanopterin; Coenzyme B; 5-Amino-6-(1-D-ribitylamino)uracil; Coenzyme M 7-mercaptoheptanoylthreonine-phosphate heterodisulfide; 3-Sulfopyruvate; D-arabino-Hex-3-ulose 6-phosphate; (2R)-O-Phospho-3-sulfolactate; (2R)-3-Sulfolactate; S-(Hydroxymethyl)glutathione; (R)-(Homo)2-citrate; 2-Oxopimelate; 2-Oxosuberate; 7-Oxoheptanoic acid; 7-Mercaptoheptanoic acid; 7-Mercaptoheptanoylthreonine; (-)-threo-Iso(homo)2-citrate; (R)-(Homo)3-citrate; (-)-threo-Iso(homo)3-citrate; 5-Methyl-H4SPT; Tetrahydrosarcinapterin; Coenzyme F420-3; Coenzyme F420-1; Coenzyme F420-0; 7,8-Didemethyl-8-hydroxy-5-deazariboflavin; (2S)-Lactyl-2-diphospho-5'-guanosine; (2S)-2-Phospholactate; cis-(Homo)2-aconitate; cis-(Homo)3-aconitate; gamma-Glutamyltyramine; (5-Formylfuran-3-yl)methyl phosphate; [5-(Aminomethyl)furan-3-yl]methyl phosphate; [5-(Aminomethyl)furan-3-yl]methyl diphosphate; (4-{4-[2-(gamma-L-Glutamylamino)ethyl]phenoxymethyl}furan-2-yl)methanamine; 5-Amino-5-(4-hydroxybenzyl)-6-(D-ribitylimino)-5,6-dihydrouracil; Dehydro coenzyme F420-0; Enolpyruvoyl-2-diphospho-5'-guanosine

This pathway is Methane metabolism - Chryseobacterium sp. StRB126.
KEGG pathway chz00680
Class: Metabolism > Energy metabolism

Methane is metabolized principally by methanotrophs and methanogens in the global carbon cycle. Methanotrophs consume methane as the only source of carbon, while methanogens produce methane as a metabolic byproduct. Methylotrophs, which are microorganisms that can obtain energy for growth by oxidizing one-carbon compounds, such as methanol and methane, are situated between methanotrophs and methanogens. Methanogens can obtain energy for growth by converting a limited number of substrates to methane under anaerobic conditions. Three types of methanogenic pathways are known: CO2 to methane, methanol to methane, and acetate to methane. Methanogens use 2-mercaptoethanesulfonate (CoM; coenzyme M) as the terminal methyl carrier in methanogenesis and have four enzymes for CoM biosynthesis. Coenzyme B-Coenzyme M heterodisulfide reductase (Hdr), requiring for the final reaction steps of methanogenic pathway, is divided into two types: cytoplasmic HdrABC in most methanogens and membrane-bound HdrED in Methanosarcina species. In methanotrophs and methyltrophs methane is oxidized to form formaldehyde, which is at the diverging point for further oxidation to CO2 for energy source and assimilation for biosynthesis. There are three pathways that convert formaldehyde to C2 or C3 compounds: serine pathway, ribulose monophosphate pathway, and xylulose monophosphate pathway. The first two pathways are found in prokaryotes and the third is found in yeast. As a special case of methylotrophs, various amines can be used as carbon sources in trimethylamine metabolism.

Related pathways:
* Glycolysis / Gluconeogenesis; Pentose phosphate pathway; Glycine, serine and threonine metabolism; Lysine biosynthesis; Glyoxylate and dicarboxylate metabolism; Other carbon fixation pathways; Riboflavin metabolism; Folate biosynthesis; Nitrogen metabolism; Sulfur metabolism
